Ccr3
Organism: Mus musculus (translated from human by orthology)
Identifier: P51678
Protein name: Probable C-C chemokine receptor type 3

Regulation collected from pathway and interaction resources:
- Ccl11 (Eotaxin) activates Ccr3 [CellCall, CellChatDB, CellPhoneDB, CellTalkDB, Cui2007, DIP, DLRP, Fantom5, Guide2Pharma, HINT, HPMR, HPRD, ICELLNET, InnateDB, KEGG, Kirouac2010, Lit-BM-17, Ramilowski2015, SIGNOR, STRING, Wang, connectomeDB2020, iTALK, scConnect; PMID 10488147, 10854442, 12149192, 12761559, 16339911, 8609214, 8642344, 8676064, 9005985, 9276730, 9712872, 10699158, 10733106, 25450766, 9169459, 9207005, 12218106, 23597562, 22633458, 24218476, 29281969, 16102831, 10706854, 24702154]
- Ccl7 (C-C motif chemokine 7) activates Ccr3 [CellCall, CellChatDB, CellPhoneDB, CellTalkDB, Cui2007, DIP, DLRP, Fantom5, Guide2Pharma, HINT, HPMR, HPRD, ICELLNET, InnateDB, KEGG, Kirouac2010, Lit-BM-17, Ramilowski2015, SIGNOR, STRING, Wang, connectomeDB2020, iTALK, scConnect; PMID 10488147, 10854442, 12149192, 12761559, 16339911, 8609214, 8642344, 8676064, 9005985, 9276730, 9712872, 10699158, 10733106, 25450766, 9169459, 9207005, 12218106, 23597562, 22633458, 24218476, 29281969, 16102831, 10706854, 24702154]
- Ccl24 (C-C motif chemokine 24) activates Ccr3 [CellCall, CellChatDB, CellPhoneDB, CellTalkDB, DIP, DLRP, Fantom5, Guide2Pharma, HPMR, HPRD, ICELLNET, InnateDB, KEGG, Kirouac2010, Ramilowski2015, STRING, Wang, connectomeDB2020, iTALK, scConnect; PMID 10488147, 12218106, 15207250, 16339911, 10699158, 10733106, 22633458, 16102831]
- Ccl26 activates Ccr3 [CellCall, CellChatDB, CellPhoneDB, CellTalkDB, DIP, DLRP, Fantom5, Guide2Pharma, HPMR, HPRD, ICELLNET, InnateDB, KEGG, Kirouac2010, Ramilowski2015, Wang, connectomeDB2020, iTALK, scConnect; PMID 10488147, 15207250, 16339911, 22633458, 16102831, 10699158]
- Ccl3 (C-C motif chemokine 3) activates Ccr3 [CellCall, CellPhoneDB, CellTalkDB, DIP, Fantom5, HPRD, ICELLNET, KEGG-MEDICUS, Ramilowski2015, STRING, Wang, connectomeDB2020, iTALK; PMID 7594543, 24218476, 11449371, 7622448, 22633458]
- Ccl28 (C-C motif chemokine 28) activates Ccr3 [CellCall, CellChatDB, CellTalkDB, Fantom5, Guide2Pharma, HPMR, HPRD, ICELLNET, KEGG, Ramilowski2015, Wang, connectomeDB2020, iTALK, scConnect; PMID 10975800, 12964882, 22633458, 11]
- Ccl4 (C-C motif chemokine 4) activates Ccr3 [CellCall, CellTalkDB, Cellinker, DIP, Fantom5, HPRD, KEGG-MEDICUS, Ramilowski2015, Wang, connectomeDB2020, iTALK; PMID 7622448, 15240137]
- Cxcl10 (C-X-C motif chemokine 10) inhibits (majority of sources) or activates Ccr3 [CellCall, CellTalkDB, DIP, Fantom5, Guide2Pharma, HPRD, ICELLNET, Ramilowski2015, Wang, connectomeDB2020, iTALK, scConnect; PMID 11110785, 22633458]
- Cxcl9 (C-X-C motif chemokine 9) inhibits (majority of sources) or activates Ccr3 [CellCall, CellTalkDB, DIP, Fantom5, Guide2Pharma, HPRD, ICELLNET, Ramilowski2015, Wang, connectomeDB2020, iTALK, scConnect; PMID 11110785, 22633458]
- Ccl12 (C-C motif chemokine 12) activates Ccr3 [CellCall, CellTalkDB, Fantom5, Guide2Pharma, InnateDB, KEGG-MEDICUS, Ramilowski2015, Wang, connectomeDB2020, iTALK, scConnect; PMID 8642344]
- Fgr (Tyrosine-protein kinase Fgr) acts on Ccr3 [HPRD, PhosphoPoint; PMID 10527858]
- Hck (Tyrosine-protein kinase HCK) acts on Ccr3 [HPRD, PhosphoPoint; PMID 10527858]
- Signalling regulators without a cited paper, each activates Ccr3: Asrgl1, Nat10, Pdlim3, Scyl1, Scyl3 [KEGG]; Ccl1 [KEGG-MEDICUS, Wang]; Ccl17, Ccl19, Ccl20, Ccl21a, Ccl21b, Ccl22, Ccl25, Ccl9, Cxcl1, Cxcl12, Cxcl13, Cxcl14, Cxcl16, Cxcl2, Cxcl5, Grk1, Grk2, Grk3, Grk4, Grk5, Grk6, Il2, Il4, Pf4, Ppbp, Xcl1 [Wang]; Ccl27, Ccl27a [CellCall, CellChatDB, KEGG, Wang]
- Signalling regulators without a cited paper, each inhibits Ccr3: Cxcr3 [Wang]
- Gata1 (Erythroid transcription factor) induces transcription of Ccr3 [DoRothEA-A, ExTRI, GEREDB, HTRI, HTRIdb, NTNU.Curated, TRRUST, DoRothEA confidence A; PMID 21041734, 22217447]
- Foxp3 (Forkhead box protein P3) regulates transcription of Ccr3 [HTRIdb; PMID 20554955]
- Nfkb1 (Nuclear factor NF-kappa-B p105 subunit) induces transcription of Ccr3 [TRRUST, DoRothEA confidence D; PMID 16604092]
- Rela (Transcription factor p65) induces transcription of Ccr3 [TRRUST, DoRothEA confidence D; PMID 16604092]
- Binding partners, no direction known: Aga [Cui2007, Wang]; Gnb1 [Cui2007, HINT, Wang; PMID 35570218]; Gngt1 [Cui2007, Wang]; Prb1a [Cui2007, Wang]; Prb1c [Cui2007, Wang]; Prp2 [Cui2007, Wang]